Organism: Acinetobacter brisouii CIP 110357. Proteins placed by automatic annotation (unreviewed entries).

Sub-pathway: 5-aminolevulinate from L-glutamyl-tRNA(Glu)
Step 1 of 2: glutamyl-tRNA reductase (EC 1.2.1.70). Genes: hemA (P255_01864, V2UAB4)
  (S)-4-amino-5-oxopentanoate + tRNA(Glu) + NADP(+) = L-glutamyl-tRNA(Glu) + NADPH + H(+) [RHEA:12344]
Step 2 of 2: glutamate-1-semialdehyde 2,1-aminomutase (EC 5.4.3.8). Genes: hemL (P255_01823, V2UA75)
  (S)-4-amino-5-oxopentanoate = 5-aminolevulinate [RHEA:14265]

Sub-pathway: coproporphyrinogen-III from 5-aminolevulinate
Step 1 of 4: porphobilinogen synthase (EC 4.2.1.24). Genes: P255_00447 (V2UUM9)
  2 5-aminolevulinate = porphobilinogen + 2 H2O + H(+) [RHEA:24064]
Step 2 of 4: hydroxymethylbilane synthase (EC 2.5.1.61). Genes: hemC (P255_02382, V2UP33)
  4 porphobilinogen + H2O = hydroxymethylbilane + 4 NH4(+) [RHEA:13185]
Step 3 of 4: uroporphyrinogen-III synthase (EC 4.2.1.75). Genes: P255_02381 (V2VRQ8)
  hydroxymethylbilane = uroporphyrinogen III + H2O [RHEA:18965]
Step 4 of 4: uroporphyrinogen decarboxylase (EC 4.1.1.37). Genes: hemE (P255_00754, V2UDR4)
  uroporphyrinogen III + 4 H(+) = coproporphyrinogen III + 4 CO2 [RHEA:19865]

Sub-pathway: protoporphyrinogen-IX from coproporphyrinogen-III (AdoMet route)
Step 1 of 1: coproporphyrinogen dehydrogenase (EC 1.3.98.3). Genes: P255_00398 (V2UQI1)
  coproporphyrinogen III + 2 S-adenosyl-L-methionine = protoporphyrinogen IX + 2 5'-deoxyadenosine + 2 L-methionine + 2 CO2 [RHEA:15425]

Sub-pathway: protoporphyrinogen-IX from coproporphyrinogen-III (O2 route)
Step 1 of 1: coproporphyrinogen oxidase (EC 1.3.3.3). Genes: hemF (P255_00397, V2UUF0)
  coproporphyrinogen III + O2 + 2 H(+) = protoporphyrinogen IX + 2 CO2 + 2 H2O [RHEA:18257]

Sub-pathway: protoporphyrin-IX from protoporphyrinogen-IX
Step 1 of 1. Genes: P255_02133 (V2USJ0)
  protoporphyrinogen IX + 3 A = protoporphyrin IX + 3 AH2 [RHEA:62000]

Pathway: protoporphyrin-IX biosynthesis (porphyrin-containing compound metabolism) in Acinetobacter brisouii CIP 110357.
